One carbon pool by folate - Corylus avellana (European hazelnut)
KEGG pathway cave00670
Organism: Corylus avellana (European hazelnut) (Eukaryotes > Plants > Eudicots > Birch family)
The steps and any description are KEGG's general ones. This genome's genes are matched to them by orthology.
Class: Metabolism > Metabolism of cofactors and vitamins

## Betaine biosynthesis, choline => betaine (module M00555, complete in this genome)
Step 1: Choline => Betaine aldehyde. Choline + Oxygen + 2 Reduced ferredoxin + 2 H+ <=> Betaine aldehyde + 2 H2O + 2 Oxidized ferredoxin (R07409, EC 1.14.15.7). Catalysed by choline monooxygenase: 132189056.
Step 2: Betaine aldehyde => Betaine. Betaine aldehyde + NAD+ + H2O <=> Betaine + NADH + 2 H+ (R02565, EC 1.2.1.8). Catalysed by betaine-aldehyde dehydrogenase: 132176071; aldehyde dehydrogenase family 7 member A1: ALDH7B4 (132166463). Alternatively: Betaine aldehyde + NADP+ + H2O <=> Betaine + NADPH + 2 H+ (R02566, EC 1.2.1.8). Catalysed by betaine-aldehyde dehydrogenase: 132176071; aldehyde dehydrogenase family 7 member A1: ALDH7B4.

## Methionine degradation (module M00035, partly present)
Step 1: L-Methionine => S-Adenosyl-L-methionine. Orthophosphate + Diphosphate + S-Adenosyl-L-methionine <=> ATP + L-Methionine + H2O (R00177, EC 2.5.1.6). Catalysed by S-adenosylmethionine synthetase: MAT3 (132191851), SAM-2 (132170788), 132171832, MTO3 (132186702).
Step 2: S-Adenosyl-L-methionine => S-Adenosyl-L-homocysteine. S-Adenosyl-L-methionine + DNA cytosine <=> S-Adenosyl-L-homocysteine + 5-Methylcytosine in DNA (R04858, EC 2.1.1.37). Catalysed by DNA (cytosine-5)-methyltransferase 1: CMT3 (132163562), CMT2 (132173826), 132184985; DNA (cytosine-5)-methyltransferase 3: 132168816, 132188902.
Step 3: S-Adenosyl-L-homocysteine => L-Homocysteine. S-Adenosyl-L-homocysteine + H2O <=> Adenosine + L-Homocysteine (R00192, EC 3.13.2.1). Catalysed by adenosylhomocysteinase: HOG1 (132177582).
Step 4: L-Serine + L-Homocysteine => L-Cystathionine. Reaction R01290. No gene is listed for this step.

## C1-unit interconversion, prokaryotes (module M00140, partly present)
Step 1: Tetrahydrofolate <=> 5,10-Methylenetetrahydrofolate. 5,10-Methylenetetrahydrofolate + Glycine + H2O <=> Tetrahydrofolate + L-Serine (R00945, EC 2.1.2.1). Catalysed by glycine hydroxymethyltransferase: 132177390, 132177400, SHM4 (132177680), 132189422, 132180061, SHM1 (132170511), SHM3 (132184236), 132184607.
Step 2: 5,10-Methylenetetrahydrofolate <=> 5,10-Methenyltetrahydrofolate. Reaction R01220. No gene is listed for this step.
Step 3: 5,10-Methenyltetrahydrofolate <=> 10-Formyltetrahydrofolate. Reaction R01655. No gene is listed for this step.
Step 4: 10-Formyltetrahydrofolate <=> Tetrahydrofolate. Tetrahydrofolate + Formate + ATP <=> ADP + Orthophosphate + 10-Formyltetrahydrofolate (R00943, EC 6.3.4.3). Catalysed by formate--tetrahydrofolate ligase: THFS (132162897).

## Further reactions
* Tetrahydrofolate <=> 5,10-Methylenetetrahydrofolate. [Protein]-S8-aminomethyldihydrolipoyllysine + Tetrahydrofolate <=> Dihydrolipoylprotein + 5,10-Methylenetetrahydrofolate + Ammonia (R04125, EC 2.1.2.10). Catalysed by glycine cleavage system T protein (aminomethyltransferase): 132172457.
* 5,10-Methylenetetrahydrofolate <=> Dihydrofolate. dUMP + 5,10-Methylenetetrahydrofolate <=> Dihydrofolate + dTMP (R02101, EC 2.1.1.45). Catalysed by dihydrofolate reductase / thymidylate synthase: 132189920, 132191371.
* Dihydrofolate <=> Tetrahydrofolate. Tetrahydrofolate + NAD+ <=> Dihydrofolate + NADH + H+ (R00936, EC 1.5.1.3). Catalysed by dihydrofolate reductase / thymidylate synthase: 132189920, 132191371.
* Dihydrofolate <=> Tetrahydrofolate. Tetrahydrofolate + NADP+ <=> Dihydrofolate + NADPH + H+ (R00939, EC 1.5.1.3). Catalysed by dihydrofolate reductase / thymidylate synthase: 132189920, 132191371.
* 5,10-Methylenetetrahydrofolate => 5-Methyltetrahydrofolate. 5-Methyltetrahydrofolate + NAD+ <=> 5,10-Methylenetetrahydrofolate + NADH + H+ (R07168, EC 1.5.1.54). Catalysed by methylenetetrahydrofolate reductase (NADH): 132177599, 132179482.
* 5,10-Methenyltetrahydrofolate => Folinic acid. Folinic acid <=> 5,10-Methenyltetrahydrofolate + H2O (R02300, EC 2.1.2.10). Catalysed by glycine cleavage system T protein (aminomethyltransferase): 132172457.
* Folinic acid => 5,10-Methenyltetrahydrofolate. ATP + Folinic acid + H+ <=> ADP + Orthophosphate + 5,10-Methenyltetrahydrofolate (R02301, EC 6.3.3.2). Catalysed by 5-formyltetrahydrofolate cyclo-ligase: 132178444, 132179758, COG0212 (132184226), 132175422.
* 5,10-Methenyltetrahydrofolate => Tetrahydrofolate. 5'-Phosphoribosylglycinamide + 5,10-Methenyltetrahydrofolate + H2O <=> 5'-Phosphoribosyl-N-formylglycinamide + Tetrahydrofolate (R04326, EC 2.1.2.2). Catalysed by phosphoribosylglycinamide formyltransferase: 132172941.
* 10-Formyltetrahydrofolate => Tetrahydrofolate. 10-Formyltetrahydrofolate + H2O <=> Formate + Tetrahydrofolate (R00944, EC 3.5.1.10). Catalysed by formyltetrahydrofolate deformylase: 132175153.
* 10-Formyltetrahydrofolate <=> Tetrahydrofolate. 10-Formyltetrahydrofolate + 5'-Phosphoribosylglycinamide <=> Tetrahydrofolate + 5'-Phosphoribosyl-N-formylglycinamide (R04325, EC 2.1.2.2). Catalysed by phosphoribosylglycinamide formyltransferase: 132172941.
* 10-Formyltetrahydrofolate <=> Tetrahydrofolate. 10-Formyltetrahydrofolate + 1-(5'-Phosphoribosyl)-5-amino-4-imidazolecarboxamide <=> Tetrahydrofolate + 1-(5'-Phosphoribosyl)-5-formamido-4-imidazolecarboxamide (R04560, EC 2.1.2.3). Catalysed by phosphoribosylaminoimidazolecarboxamide formyltransferase / IMP cyclohydrolase: 132170772.
* L-Homocysteine => L-Methionine. S-Methyl-L-methionine + L-Homocysteine <=> 2 L-Methionine (R11063, EC 2.1.1.10). Catalysed by homocysteine S-methyltransferase: HMT3 (132179819), HMT2 (132171950), HMT-1 (132183784).
* Folate => Tetrahydrofolate. Tetrahydrofolate + 2 NAD+ <=> Folate + 2 NADH + 2 H+ (R00937, EC 1.5.1.3). Catalysed by dihydrofolate reductase / thymidylate synthase: 132189920, 132191371.
* Folate => Tetrahydrofolate. Tetrahydrofolate + 2 NADP+ <=> Folate + 2 NADPH + 2 H+ (R00940, EC 1.5.1.3). Catalysed by dihydrofolate reductase / thymidylate synthase: 132189920, 132191371.
* Folate <=> Dihydrofolate. Dihydrofolate + NAD+ <=> Folate + NADH + H+ (R02235, EC 1.5.1.3). Catalysed by dihydrofolate reductase / thymidylate synthase: 132189920, 132191371.
* Folate <=> Dihydrofolate. Dihydrofolate + NADP+ <=> Folate + NADPH + H+ (R02236, EC 1.5.1.3). Catalysed by dihydrofolate reductase / thymidylate synthase: 132189920, 132191371.

## Other genes on the map
* GLDP2 (132183751): glycine dehydrogenase (decarboxylating), mitochondrial [K00281; EC 1.4.4.2]
* MTLPD2 (132162791): dihydrolipoyl dehydrogenase, mitochondrial [K00382; EC 1.8.1.4]
* 132163379: dihydrolipoyl dehydrogenase 2, chloroplastic-like isoform X1 [K00382; EC 1.8.1.4]
* 132171288: glycine cleavage system H protein 2, mitochondrial [K02437]
* 132174968: glycine cleavage system H protein, mitochondrial [K02437]

## Modules complete in this genome
* Tetrahydrofolate biosynthesis, GTP => THF (M00126)
* Betaine biosynthesis, choline => betaine (M00555)
* Glycine cleavage system (M00621)
